Urate degradation in Ditibartonella apis

Class: Purine metabolism. Proteins placed by automatic annotation (unreviewed entries).

Sub-pathway: (S)-allantoin from urate
Step 3 of 3: 2-oxo-4-hydroxy-4-carboxy-5-ureidoimidazoline decarboxylase (EC 4.1.1.97). Genes: PEB0149_012410 (A0A1R0F9Y8)
  5-hydroxy-2-oxo-4-ureido-2,5-dihydro-1H-imidazole-5-carboxylate + H(+) = (S)-allantoin + CO2 [RHEA:26301]
